Pathway: Lysine degradation - Brucella melitensis bv. 1 16M
KEGG pathway bme00310
Organism: Brucella melitensis bv. 1 16M (Prokaryotes > Bacteria > Alphaproteobacteria > Brucella)
Projected from a reference pathway through KEGG orthologs, so not all of it need apply to this organism.
Class: Metabolism > Amino acid metabolism

[Reactions]
5-Oxopentanoate <=> Glutarate. 5-Oxopentanoate + NAD+ + H2O <=> Glutarate + NADH + H+ (R02401, EC 1.2.1.20). Catalysed by succinate-semialdehyde dehydrogenase / glutarate-semialdehyde dehydrogenase: BMEI0386, BMEII0225.
(S)-2-Hydroxyglutarate => 2-Oxoglutarate. (S)-2-Hydroxyglutarate + Quinone <=> 2-Oxoglutarate + Hydroquinone (R12217, EC 1.1.5.13). Catalysed by (S)-2-hydroxyglutarate dehydrogenase: BMEII0291.
Glutarate => Glutaryl-CoA. Glutarate + Succinyl-CoA <=> Glutaryl-CoA + Succinate (R13035, EC 2.8.3.-). Catalysed by glutaryl-CoA transferase: BMEI0898, BMEII1019.
Glutaryl-CoA => Crotonoyl-CoA. Glutaryl-CoA + Electron-transferring flavoprotein <=> Crotonoyl-CoA + Reduced electron-transferring flavoprotein + CO2 (R02488, EC 1.3.8.6). Catalysed by glutaryl-CoA dehydrogenase: BMEI0897.
Crotonoyl-CoA => (S)-3-Hydroxybutanoyl-CoA. (S)-3-Hydroxybutanoyl-CoA <=> Crotonoyl-CoA + H2O (R03026, EC 4.2.1.17). Catalysed by enoyl-CoA hydratase: BMEI1945, BMEII0214, BMEII1021; 3-hydroxyacyl-CoA dehydrogenase / enoyl-CoA hydratase / 3-hydroxybutyryl-CoA epimerase: BMEII0497.
(S)-3-Hydroxybutanoyl-CoA <=> Acetoacetyl-CoA. (S)-3-Hydroxybutanoyl-CoA + NAD+ <=> Acetoacetyl-CoA + NADH + H+ (R01975, EC 1.1.1.35). Catalysed by 3-hydroxyacyl-CoA dehydrogenase / enoyl-CoA hydratase / 3-hydroxybutyryl-CoA epimerase: BMEII0497.
Acetoacetyl-CoA => Acetyl-CoA. 2 Acetyl-CoA <=> CoA + Acetoacetyl-CoA (R00238, EC 2.3.1.9). Catalysed by acetyl-CoA C-acetyltransferase: BMEII0817, BMEI0274, BMEII0496.
Delta1-Piperideine-2-carboxylate => L-Pipecolate. L-Pipecolate + NADP+ <=> Delta1-Piperideine-2-carboxylate + NADPH + H+ (R02203, EC 1.5.1.21). Catalysed by delta1-piperideine-2-carboxylate reductase: BMEII1005.
L-Pipecolate => (S)-2,3,4,5-Tetrahydropyridine-2-carboxylate. (S)-2,3,4,5-Tetrahydropyridine-2-carboxylate <=> L-Pipecolate (R08414). Catalysed by L-pipecolate oxidase: BMEII0391.
L-2-Aminoadipate 6-semialdehyde <=> L-2-Aminoadipate (R13037). Catalysed by L-aminoadipate-semialdehyde dehydrogenase: BMEII0388.
[Dihydrolipoyllysine-residue succinyltransferase] S-glutaryldihydrolipoyllysine => Glutaryl-CoA. Glutaryl-CoA + Enzyme N6-(dihydrolipoyl)lysine <=> CoA + [Dihydrolipoyllysine-residue succinyltransferase] S-glutaryldihydrolipoyllysine (R02571, EC 2.3.1.61). Catalysed by 2-oxoglutarate dehydrogenase E2 component (dihydrolipoamide succinyltransferase): BMEI0141.
Enzyme N6-(dihydrolipoyl)lysine => Enzyme N6-(lipoyl)lysine. Enzyme N6-(dihydrolipoyl)lysine + NAD+ <=> Enzyme N6-(lipoyl)lysine + NADH + H+ (R07618, EC 1.8.1.4). Catalysed by dihydrolipoyl dehydrogenase: BMEI0857, BMEI0145, BMEII0744, BMEII0745.
D-Lysine <=> 6-Amino-2-oxohexanoate. D-Lysine + 2-Oxo acid <=> 6-Amino-2-oxohexanoate + D-Amino acid (R02851, EC 2.6.1.21). Catalysed by D-alanine transaminase: BMEII0363.
4-Trimethylammoniobutanal => 4-Trimethylammoniobutanoate. 4-Trimethylammoniobutanal + NAD+ + H2O <=> 4-Trimethylammoniobutanoate + NADH + H+ (R03283, EC 1.2.1.3). Catalysed by aldehyde dehydrogenase (NAD+): BMEII0124, BMEII0125, BMEII0141, BMEII0142, BMEII0242, BMEII0282, BMEII0608.
